EMBL GEMs Campylobacter mucosalis DSM 21682: Transport, Outer Membrane Porin
Organism: Campylobacter mucosalis DSM 21682
51 reactions and 2 genes.
The model file names no subsystems; reactions are grouped by the subsystem or pathway that their identifiers have in BiGG, VMH, KEGG or MetaCyc, so a group may be only a fragment of its pathway.

1. Acetate transport via diffusion (extracellular to periplasm)
   Acetate [extracellular space] <=> Acetate [periplasm]
   Genes: WP_051654874.1

2. L-alanine transport via diffusion (extracellular to periplasm)
   L-Alanine [extracellular space] <=> L-Alanine [periplasm]

3. L-aspartate transport via diffusion (extracellular to periplasm)
   L-Aspartate [extracellular space] <=> L-Aspartate [periplasm]

4. Butyrate transport via diffusion (extracellular to periplasm)
   Butyrate (n-C4:0) [extracellular space] <=> Butyrate (n-C4:0) [periplasm]
   Genes: WP_051654874.1

5. Calcium (Ca+2) transport via diffusion (extracellular to periplasm), EC 3.6.3.8
   Calcium [extracellular space] <=> Calcium [periplasm]
   Genes: WP_051654874.1

6. Cadmium (Cd+2) transport via diffusion (extracellular to periplasm)
   Cadmium [extracellular space] <=> Cadmium [periplasm]
   Genes: WP_051654874.1

7. Choline transport via diffusion (extracellular to periplasm)
   Choline [extracellular space] <=> Choline [periplasm]

8. Chloride (Cl-1) transport via diffusion (extracellular to periplasm)
   Chloride [extracellular space] <=> Chloride [periplasm]
   Genes: WP_051654874.1

9. CO2 transport via diffusion (extracellular to periplasm)
   CO2 [extracellular space] <=> CO2 [periplasm]
   Genes: WP_051654874.1

10. Cobalt (Co+2) transport via diffusion (extracellular to periplasm)
   Co2+ [extracellular space] <=> Co2+ [periplasm]
   Genes: WP_051654874.1

11. Copper (Cu+2) transport via diffusion (extracellular to periplasm)
   Cu2+ [extracellular space] <=> Cu2+ [periplasm]
   Genes: WP_051654874.1

12. Ethanol transport via diffusion (extracellular to periplasm)
   Ethanol [extracellular space] <=> Ethanol [periplasm]
   Genes: WP_051654874.1

13. Iron (II) transport via diffusion (extracellular to periplasm)
   Fe2+ [extracellular space] <=> Fe2+ [periplasm]
   Genes: WP_051654874.1

14. Iron (III) transport via diffusion (extracellular to periplasm)
   Fe3+ [extracellular space] <=> Fe3+ [periplasm]
   Genes: WP_051654874.1

15. Ferrioxamine E transport via diffusion extracellular to periplasm
   Ferrioxamine-E [extracellular space] <=> Ferrioxamine-E [periplasm]

16. Formate transport via diffusion (extracellular to periplasm)
   Formate [extracellular space] <=> Formate [periplasm]
   Genes: WP_051654874.1

17. Fumarate transport via diffusion (extracellular to periplasm)
   Fumarate [extracellular space] <=> Fumarate [periplasm]

18. Glucose transport via diffusion (extracellular to periplasm)
   D-Glucose [extracellular space] <=> D-Glucose [periplasm]

19. D-glucuronat transport via diffusion (extracellular to periplasm)
   D-Glucuronate [extracellular space] <=> D-Glucuronate [periplasm]
   Genes: WP_051654874.1

20. L-glutamine transport via diffusion (extracellular to periplasm)
   L-Glutamine [extracellular space] <=> L-Glutamine [periplasm]

21. Glycerol-3-phosphate transport via diffusion (extracellular to periplasm)
   Glycerol 3-phosphate [extracellular space] <=> Glycerol 3-phosphate [periplasm]

22. Glycerol transport via diffusion (extracellular to periplasm)
   Glycerol [extracellular space] <=> Glycerol [periplasm]
   Genes: WP_051654874.1

23. Glycine transport via diffusion (extracellular to periplasm)
   Glycine [extracellular space] <=> Glycine [periplasm]

24. H2O transport via diffusion (extracellular to periplasm)
   H2O [extracellular space] <=> H2O [periplasm]
   Genes: WP_034968590.1 or WP_051654874.1 (can also be spontaneous)

25. Hydrogen transport via diffusion (extracellular to periplasm)
   H2 [extracellular space] <=> H2 [periplasm]
   Genes: WP_051654874.1

26. Proton transport via diffusion (extracellular to periplasm)
   H+ [extracellular space] <=> H+ [periplasm]
   Genes: WP_051654874.1

27. Hypoxanthine transport via diffusion (extracellular to periplasm)
   Hypoxanthine [extracellular space] <=> Hypoxanthine [periplasm]
   Genes: WP_051654874.1

28. L-isoleucine transport via diffusion (extracellular to periplasm)
   L-Isoleucine [extracellular space] <=> L-Isoleucine [periplasm]
   Genes: WP_051654874.1

29. Potassium transport via diffusion (extracellular to periplasm)
   Potassium [extracellular space] <=> Potassium [periplasm]
   Genes: WP_051654874.1

30. L-alanyl-L-glutamate transport via diffusion (extracellular to periplasm)
   L-alanine-L-glutamate [extracellular space] <=> L-alanine-L-glutamate [periplasm]

31. L-leucine transport via diffusion (extracellular to periplasm)
   L-Leucine [extracellular space] <=> L-Leucine [periplasm]
   Genes: WP_051654874.1

32. L-lysine transport via diffusion (extracellular to periplasm)
   L-Lysine [extracellular space] <=> L-Lysine [periplasm]
   Genes: WP_051654874.1

33. Methanol transport via diffusion (extracellular to periplasm)
   Methanol [extracellular space] <=> Methanol [periplasm]
   Genes: WP_051654874.1

34. Magnesium (Mg+2) transport via diffusion (extracellular to periplasm)
   Magnesium [extracellular space] <=> Magnesium [periplasm]
   Genes: WP_051654874.1

35. Manganese (Mn+2) transport via diffusion (extracellular to periplasm)
   Mn2+ [extracellular space] <=> Mn2+ [periplasm]
   Genes: WP_051654874.1

36. Nitrious oxide transport via diffusion (extracellular to periplasm)
   Nitrous oxide [extracellular space] <=> Nitrous oxide [periplasm]

37. Sodium transport via diffusion (extracellular to periplasm)
   Sodium [extracellular space] <=> Sodium [periplasm]
   Genes: WP_051654874.1

38. Ammonia transport via diffusion (extracellular to periplasm)
   Ammonium [extracellular space] <=> Ammonium [periplasm]
   Genes: WP_051654874.1 (can also be spontaneous)

39. Nickel transport via diffusion (extracellular to periplasm)
   Nickel [extracellular space] <=> Nickel [periplasm]
   Genes: WP_051654874.1

40. Nitrite transport via diffusion (extracellular to periplasm)
   Nitrite [extracellular space] <=> Nitrite [periplasm]
   Genes: WP_051654874.1

41. Nitrate transport via diffusion (extracellular to periplasm)
   Nitrate [extracellular space] <=> Nitrate [periplasm]
   Genes: WP_051654874.1

42. Oxaloacetate transport via diffusion extracellular to periplasm, EC 5.3.2.2
   Oxaloacetate [extracellular space] <=> Oxaloacetate [periplasm]

43. Orotate transport via diffusion (extracellular to periplasm)
   Orotate [extracellular space] <=> Orotate [periplasm]

44. Phosphate transport via diffusion (extracellular to periplasm)
   Phosphate [extracellular space] <=> Phosphate [periplasm]
   Genes: WP_051654874.1

45. Propionate transport via diffusion
   Propionate (n-C3:0) [extracellular space] <=> Propionate (n-C3:0) [periplasm]
   Genes: WP_051654874.1

46. Pyruvate transport via diffusion (extracellular to periplasm)
   Pyruvate [extracellular space] <=> Pyruvate [periplasm]
   Genes: WP_051654874.1

47. Salmochelin SX via diffusion extracellular to periplasm
   Salmochelin-SX [extracellular space] <=> Salmochelin-SX [periplasm]

48. Sulfate transport via diffusion (extracellular to periplasm)
   Sulfate [extracellular space] <=> Sulfate [periplasm]
   Genes: WP_051654874.1

49. Succinate transport via diffusion (extracellular to periplasm)
   Succinate [extracellular space] <=> Succinate [periplasm]

50. L-valine transport via diffusion (extracellular to periplasm)
   L-Valine [extracellular space] <=> L-Valine [periplasm]
   Genes: WP_051654874.1

51. Zinc (Zn+2) transport via diffusion (extracellular to periplasm)
   Zinc [extracellular space] <=> Zinc [periplasm]
   Genes: WP_051654874.1

Genes: WP_051654874.1, WP_034968590.1